# Protein degradation > peptide tagging > Ubiquitin (UBQ)-anchor addition (ubiquitylation) > UBQ deconjugation > UBP-type protease

Organism: Arabidopsis thaliana
Source: MapMan bin assignment (Mercator4 X4, Ensembl Plants 39)

Genes assigned to this bin (2):
- UBP1 (ubiquitin-specific protease 1)
- UBP2 (ubiquitin-specific protease 2)

Identifier: 19.4.1.6.1
Parent bin: Protein degradation > peptide tagging > Ubiquitin (UBQ)-anchor addition (ubiquitylation) > UBQ deconjugation
